Target: Gpc6
Organism: Rattus norvegicus (translated from human by orthology)
Identifier: A0A8I6A609

Regulation collected from pathway and interaction resources:
1. Fgfr4 (Fibroblast growth factor receptor 4) acts on Gpc6 [Cellinker; PMID 32589946]
2. Tnfrsf11b (Tumor necrosis factor receptor superfamily member 11B) acts on Gpc6 [Cellinker; PMID 32589946]
3. A0A0G2JSI8 regulates transcription of Gpc6 [HTRIdb; PMID 20610535]
4. A6JXQ0 induces transcription of Gpc6 [SIGNOR; PMID 21871017]
5. Foxp3 regulates transcription of Gpc6 [HTRIdb; PMID 20554955]
6. Nfatc1 induces transcription of Gpc6 [SIGNOR; PMID 21871017]
7. Nfatc3 (Nuclear factor of activated T-cells, cytoplasmic 3) induces transcription of Gpc6 [SIGNOR; PMID 21871017]
8. Nfatc4 (Nuclear factor of activated T-cells, cytoplasmic 4) induces transcription of Gpc6 [SIGNOR; PMID 21871017]